Organism: Cupriavidus taiwanensis LMG 19424. Proteins placed by automatic annotation (unreviewed entries).

Member: tRNA (guanine(46)-N(7))-methyltransferase (EC 2.1.1.33). Genes: trmB (RALTA_A2348, B3R5V8)
  guanosine(46) in tRNA + S-adenosyl-L-methionine = N(7)-methylguanosine(46) in tRNA + S-adenosyl-L-homocysteine [RHEA:42708]

Pathway: N(7)-methylguanine-tRNA biosynthesis (trna modification) in Cupriavidus taiwanensis LMG 19424.
